Organism: Roseibium suaedae. Proteins placed by automatic annotation (unreviewed entries).

Sub-pathway: isocitrate from oxaloacetate
Step 1 of 2: citrate synthase (unknown stereospecificity) (EC 2.3.3.16); citrate (Si)-synthase (EC 2.3.3.1). Genes: SAMN05444272_3307 (A0A1M7MA07), SAMN05444272_4378 (A0A1M7PF41)
  oxaloacetate + acetyl-CoA + H2O = citrate + CoA + H(+) [RHEA:16845]
Step 2 of 2: aconitate hydratase (EC 4.2.1.3); 2-methylisocitrate dehydratase (EC 4.2.1.99). Genes: SAMN05444272_3676 (A0A1M7N4A6)
  citrate = D-threo-isocitrate [RHEA:10336]
  (2S,3R)-3-hydroxybutane-1,2,3-tricarboxylate = 2-methyl-cis-aconitate + H2O [RHEA:17941]

Sub-pathway: succinate from succinyl-CoA (ligase route)
Step 1 of 1: succinate--CoA ligase (ADP-forming) (EC 6.2.1.5); succinate--CoA ligase (GDP-forming) (EC 6.2.1.4). Genes: sucD (SAMN05444272_0177, A0A1M6ZA41)
  succinate + ATP + CoA = succinyl-CoA + ADP + phosphate [RHEA:17661]
  GTP + succinate + CoA = succinyl-CoA + GDP + phosphate [RHEA:22120]
Step 1 of 1: succinate--CoA ligase (ADP-forming) (EC 6.2.1.5); succinate--CoA ligase (GDP-forming) (EC 6.2.1.4); malate--CoA ligase (EC 6.2.1.9). Genes: sucC (SAMN05444272_0176, A0A1M6ZA88)
  succinate + ATP + CoA = succinyl-CoA + ADP + phosphate [RHEA:17661]
  GTP + succinate + CoA = succinyl-CoA + GDP + phosphate [RHEA:22120]
  (S)-malate + ATP + CoA = (S)-malyl-CoA + ADP + phosphate [RHEA:26193]

Sub-pathway: fumarate from succinate (eukaryal route)
Step 1 of 1: succinate dehydrogenase (EC 1.3.5.1). Genes: SAMN05444272_0163 (A0A1M6Z8F2), SAMN05444272_0161 (A0A1M6Z8G4)
  a quinone + succinate = fumarate + a quinol [RHEA:40523]

Sub-pathway: (S)-malate from fumarate
Step 1 of 1: fumarate hydratase (EC 4.2.1.2). Genes: fumC (SAMN05444272_2518, A0A1M7IFQ3)
  (S)-malate = fumarate + H2O [RHEA:12460]

Not placed at a step:
Other members. Genes: SAMN05444272_0160 (A0A1M6Z8A6), SAMN05444272_3306 (A0A1M7M8U8)

Pathway: tricarboxylic acid cycle (carbohydrate metabolism) in Roseibium suaedae.
